MapMan bin: Protein homeostasis > ubiquitin-proteasome system > N-degron pathways > Ac/N-degron pathway > Doa10 E3 ubiquitin ligase complex > E2 ubiquitin-conjugating component Ubc32
Species: Glycine max
Database: MapMan bin assignment (MapMan store resource 533)
Identifier: 19.2.1.1.1.2
Parent bin: Protein homeostasis > ubiquitin-proteasome system > N-degron pathways > Ac/N-degron pathway > Doa10 E3 ubiquitin ligase complex

Genes assigned to this bin (4):
LOC100798396, LOC100804054, LOC100804291, LOC100811370
